Tetrahydrofolylpolyglutamate biosynthesis in Spodoptera exigua

Class: Cofactor biosynthesis. Proteins placed by automatic annotation (unreviewed entries).

Member: tetrahydrofolate synthase (EC 6.3.2.17). Genes: HW555_010627 (A0A835L0R3)
  (6S)-5,6,7,8-tetrahydrofolyl-(gamma-L-Glu)(n) + L-glutamate + ATP = (6S)-5,6,7,8-tetrahydrofolyl-(gamma-L-Glu)(n+1) + ADP + phosphate + H(+) [RHEA:10580]
